EMBL GEMs Streptomyces oceani SCSIO 02100: Polyprenyl Metabolism
Organism: Streptomyces oceani SCSIO 02100
4 reactions and 1 gene.
The model file names no subsystems; reactions are grouped by the subsystem or pathway that their identifiers have in BiGG, VMH, KEGG or MetaCyc, so a group may be only a fragment of its pathway.

1. DCPDPS
   Farnesyl diphosphate + 7 Isopentenyl diphosphate → 7 Diphosphate + (E,E,E,E,E,E,E,Z,Z) Decaprenyl diphosphate  (cytosol)

2. UDPDPS2
   Isopentenyl diphosphate + (E,E,E,E,E,E,E,Z,Z) Decaprenyl diphosphate → Diphosphate + Undecaprenyl diphosphate  (cytosol)
   Genes: WP_070197077.1

3. Decaprenyl synthase, EC 2.5.1.91
   Farnesyl diphosphate + 7 Isopentenyl diphosphate → 7 Diphosphate + All trans Decaprenyl diphosphate  (cytosol)

4. Undecaprenyl-diphosphate synthase
   Isopentenyl diphosphate + All trans Decaprenyl diphosphate → Diphosphate + Undecaprenyl diphosphate  (cytosol)
   Genes: WP_070197077.1